Organism: Thermospira aquatica F1F22, genome GCF_023525255.1 (Spirochaetota); 10 of 11 orthologous groups of one pathway present.

- PrsA, Phosphoribosylpyrophosphate synthetase (COG0462; EC 2.7.6.1): KDW03_RS12180 (WP_271435347.1, 322 aa)
  D-ribose 5-phosphate + ATP = 5-phospho-alpha-D-ribose 1-diphosphate + AMP + H(+)
- HisG, ATP phosphoribosyltransferase (COG0040; EC 2.4.2.17): KDW03_RS12005 (WP_271435312.1, 210 aa)
  1-(5-phospho-beta-D-ribosyl)-ATP + diphosphate = 5-phospho-alpha-D-ribose 1-diphosphate + ATP
- HisI2, Phosphoribosyl-ATP pyrophosphohydrolase (COG0140; EC 3.6.1.31): KDW03_RS04395 (WP_271436183.1, 208 aa)
  1-(5-phospho-beta-D-ribosyl)-ATP + H2O = 1-(5-phospho-beta-D-ribosyl)-5'-AMP + diphosphate + H(+)
- HisI1, Phosphoribosyl-AMP cyclohydrolase (COG0139; EC 3.5.4.19): KDW03_RS04395 (WP_271436183.1, 208 aa)
  1-(5-phospho-beta-D-ribosyl)-5'-AMP + H2O = 1-(5-phospho-beta-D-ribosyl)-5-[(5-phospho-beta-D-ribosylamino)methylideneamino]imidazole-4-carboxamide
- HisA, Phosphoribosylformimino-5-aminoimidazole carboxamide ribonucleotide (ProFAR) isomerase (COG0106; EC 5.3.1.16): KDW03_RS10950 (WP_271435112.1, 239 aa)
  1-(5-phospho-beta-D-ribosyl)-5-[(5-phospho-beta-D-ribosylamino)methylideneamino]imidazole-4-carboxamide = 5-[(5-phospho-1-deoxy-D-ribulos-1-ylimino)methylamino]-1-(5-phospho-beta-D-ribosyl)imidazole-4-carboxamide
- HisF, Imidazole glycerol-phosphate, synthase subunit (COG0107; EC 4.3.2.10): KDW03_RS08610 (WP_271434677.1, 256 aa)
  5-[(5-phospho-1-deoxy-D-ribulos-1-ylimino)methylamino]-1-(5-phospho-beta-D-ribosyl)imidazole-4-carboxamide + L-glutamine = D-erythro-1-(imidazol-4-yl)glycerol 3-phosphate + 5-amino-1-(5-phospho-beta-D-ribosyl)imidazole-4-carboxamide + L-glutamate + H(+)
- HisH, Imidazole glycerol-phosphate synthase, glutamine amidotransferase subunit (COG0118; EC 4.3.2.10): KDW03_RS10945 (WP_271435111.1, 209 aa)
  5-[(5-phospho-1-deoxy-D-ribulos-1-ylimino)methylamino]-1-(5-phospho-beta-D-ribosyl)imidazole-4-carboxamide + L-glutamine = D-erythro-1-(imidazol-4-yl)glycerol 3-phosphate + 5-amino-1-(5-phospho-beta-D-ribosyl)imidazole-4-carboxamide + L-glutamate + H(+)
- HisB2, Imidazole glycerol-phosphate dehydratase (COG0131; EC 4.2.1.19): KDW03_RS10940 (WP_271435110.1, 196 aa)
  D-erythro-1-(imidazol-4-yl)glycerol 3-phosphate = 3-(imidazol-4-yl)-2-oxopropyl phosphate + H2O
- HIS2, Histidinol phosphatase, PHP family (COG1387; EC 3.1.3.15): KDW03_RS04230 (WP_271436152.1, 252 aa), KDW03_RS10370 (WP_271435004.1, 222 aa)
  L-histidinol phosphate + H2O = L-histidinol + phosphate
- HisD, Histidinol dehydrogenase (COG0141; EC 1.1.1.23): KDW03_RS04665 (WP_271436229.1, 425 aa)
  L-histidinol + 2 NAD(+) + H2O = L-histidine + 2 NADH + 3 H(+)
Not found in this genome: HisB1/GmhB (COG0241)

Pathway or system: Histidine biosynthesis.
